L-proline biosynthesis in Actinomadura logoneensis

Class: Amino-acid biosynthesis. Proteins placed by automatic annotation (unreviewed entries).

Sub-pathway: L-glutamate 5-semialdehyde from L-glutamate
Step 1 of 2: glutamate 5-kinase (EC 2.7.2.11). Genes: proB (DZF91_20670, A0A372JID4)
  L-glutamate + ATP = L-glutamyl 5-phosphate + ADP [RHEA:14877]
Step 2 of 2: glutamate-5-semialdehyde dehydrogenase (EC 1.2.1.41). Genes: proA (DZF91_20665, A0A372JIY7)
  L-glutamate 5-semialdehyde + phosphate + NADP(+) = L-glutamyl 5-phosphate + NADPH + H(+) [RHEA:19541]

Sub-pathway: L-proline from L-glutamate 5-semialdehyde
Step 1 of 1: pyrroline-5-carboxylate reductase (EC 1.5.1.2). Genes: proC (DZF91_08545, A0A372JRT4)
  L-proline + NAD(+) = (S)-1-pyrroline-5-carboxylate + NADH + 2 H(+) [RHEA:14105]
  L-proline + NADP(+) = (S)-1-pyrroline-5-carboxylate + NADPH + 2 H(+) [RHEA:14109]

Not placed at a step:
Other members. Genes: rocD (DZF91_07600, A0A372JQ84)
